Purine biosynthesis in Homoserinibacter YIM 151385

Genome GCF_027912415.1 (Actinomycetota); 17 of 20 orthologous groups present.

- PurF, Glutamine phosphoribosylpyrophosphate amidotransferase (COG0034; EC 2.4.2.14): OF852_RS10725 (WP_271119150.1, 485 aa)
  5-phospho-beta-D-ribosylamine + L-glutamate + diphosphate = 5-phospho-alpha-D-ribose 1-diphosphate + L-glutamine + H2O
- PurD, Phosphoribosylamine-glycine ligase (COG0151; EC 6.3.4.13): OF852_RS10705 (WP_271119146.1, 419 aa)
  5-phospho-beta-D-ribosylamine + glycine + ATP = N(1)-(5-phospho-beta-D-ribosyl)glycinamide + ADP + phosphate + H(+)
- PurN, Folate-dependent phosphoribosylglycinamide formyltransferase (COG0299; EC 2.1.2.2): OF852_RS12660 (WP_271119516.1, 195 aa)
  N(1)-(5-phospho-beta-D-ribosyl)glycinamide + (6R)-10-formyltetrahydrofolate = N(2)-formyl-N(1)-(5-phospho-beta-D-ribosyl)glycinamide + (6S)-5,6,7,8-tetrahydrofolate + H(+)
- PurU, Formyltetrahydrofolate hydrolase (COG0788; EC 3.5.1.10): OF852_RS07370 (WP_271118531.1, 287 aa)
  (6R)-10-formyltetrahydrofolate + H2O = (6S)-5,6,7,8-tetrahydrofolate + formate + H(+)
- PurL1, Phosphoribosylformylglycinamidine (FGAM) synthase, synthetase domain (COG0046; EC 6.3.5.3): OF852_RS10655 (WP_271119136.1, 773 aa)
  N(2)-formyl-N(1)-(5-phospho-beta-D-ribosyl)glycinamide + L-glutamine + ATP + H2O = 2-formamido-N(1)-(5-O-phospho-beta-D-ribosyl)acetamidine + L-glutamate + ADP + phosphate + H(+)
- PurL2, Phosphoribosylformylglycinamidine (FGAM) synthase, glutamine amidotransferase domain (COG0047; EC 6.3.5.3): OF852_RS10675 (WP_271119140.1, 232 aa)
  N(2)-formyl-N(1)-(5-phospho-beta-D-ribosyl)glycinamide + L-glutamine + ATP + H2O = 2-formamido-N(1)-(5-O-phospho-beta-D-ribosyl)acetamidine + L-glutamate + ADP + phosphate + H(+)
- PurS, Phosphoribosylformylglycinamidine (FGAM) synthase, PurS subunit (COG1828; EC 6.3.5.3): OF852_RS10680 (WP_271119141.1, 81 aa)
  N(2)-formyl-N(1)-(5-phospho-beta-D-ribosyl)glycinamide + L-glutamine + ATP + H2O = 2-formamido-N(1)-(5-O-phospho-beta-D-ribosyl)acetamidine + L-glutamate + ADP + phosphate + H(+)
- PurM, Phosphoribosylaminoimidazole (AIR) synthetase (COG0150; EC 6.3.3.1): OF852_RS10740 (WP_271119153.1, 369 aa)
  2-formamido-N(1)-(5-O-phospho-beta-D-ribosyl)acetamidine + ATP = 5-amino-1-(5-phospho-beta-D-ribosyl)imidazole + ADP + phosphate + H(+)
- PurK, Phosphoribosylaminoimidazole carboxylase (NCAIR synthetase) (COG0026; EC 6.3.4.18): OF852_RS07535 (WP_271121134.1, 362 aa)
  5-amino-1-(5-phospho-beta-D-ribosyl)imidazole + hydrogencarbonate + ATP = 5-carboxyamino-1-(5-phospho-D-ribosyl)imidazole + ADP + phosphate + 2 H(+)
- PurE, Phosphoribosylcarboxyaminoimidazole (NCAIR) mutase (COG0041; EC 5.4.99.18): OF852_RS07530 (WP_271118562.1, 177 aa)
  5-carboxyamino-1-(5-phospho-D-ribosyl)imidazole + H(+) = 5-amino-1-(5-phospho-D-ribosyl)imidazole-4-carboxylate
- PurC, Phosphoribosylaminoimidazole-succinocarboxamide (SAICAR) synthase (COG0152; EC 6.3.2.6): OF852_RS10700 (WP_271119145.1, 302 aa)
  5-amino-1-(5-phospho-D-ribosyl)imidazole-4-carboxylate + L-aspartate + ATP = (2S)-2-[5-amino-1-(5-phospho-beta-D-ribosyl)imidazole-4-carboxamido]succinate + ADP + phosphate + 2 H(+)
- PurB, Adenylosuccinate lyase (COG0015; EC 4.3.2.2): OF852_RS10120 (WP_271119035.1, 460 aa)
  (1) N(6)-(1,2-dicarboxyethyl)-AMP = fumarate + AMP. (2) (2S)-2-[5-amino-1-(5-phospho-beta-D-ribosyl)imidazole-4-carboxamido]succinate = 5-amino-1-(5-phospho-beta-D-ribosyl)imidazole-4-carboxamide + fumarate
- PurH, Phosphoribosylaminoimidazolecarboxamide formyltransferase (AICAR transformylase) (COG0138; EC 2.1.2.3): OF852_RS12665 (WP_271119517.1, 531 aa)
  (6R)-10-formyltetrahydrofolate + 5-amino-1-(5-phospho-beta-D-ribosyl)imidazole-4-carboxamide = 5-formamido-1-(5-phospho-D-ribosyl)imidazole-4-carboxamide + (6S)-5,6,7,8-tetrahydrofolate
- PurA, Adenylosuccinate synthase (COG0104; EC 6.3.4.4): OF852_RS10555 (WP_271119119.1, 428 aa)
  IMP + L-aspartate + GTP = N(6)-(1,2-dicarboxyethyl)-AMP + GDP + phosphate + 2 H(+)
- GuaB, IMP dehydrogenase/GMP reductase (COG0516; EC 1.1.1.205): OF852_RS01190 (WP_271119990.1, 479 aa), OF852_RS12530 (WP_271119490.1, 500 aa), OF852_RS12540 (WP_271119492.1, 373 aa)
  IMP + NAD(+) + H2O = XMP + NADH + H(+)
- GuaA1, GMP synthase, glutamine amidotransferase domain (COG0518; EC 6.3.5.2): OF852_RS08950 (WP_271118821.1, 244 aa), OF852_RS12575 (WP_271119499.1, 525 aa)
  XMP + L-glutamine + ATP + H2O = GMP + L-glutamate + AMP + diphosphate + 2 H(+)
- GuaA2, GMP synthase, PP-ATPase domain/subunit (COG0519; EC 6.3.5.2): OF852_RS12575 (WP_271119499.1, 525 aa)
  XMP + L-glutamine + ATP + H2O = GMP + L-glutamate + AMP + diphosphate + 2 H(+)
Not found in this genome: PurT (COG0027), PurP (COG1759), PurO (COG3363)
